Amino Acid Metabolism in Solirubrum puertoriconensis MC1A
Subsystem of EMBL GEMs Solirubrum puertoriconensis MC1A, a genome-scale metabolic model of Solirubrum puertoriconensis MC1A. It holds 5 reactions and 3 genes.
The model file names no subsystems; reactions are grouped by the subsystem or pathway that their identifiers have in BiGG, VMH, KEGG or MetaCyc, so a group may be only a fragment of its pathway.

reaction | equation | compartment | EC | gene rule | PMID
ALAD_L: L-alanine dehydrogenase | L-Alanine + H2O + NAD+ => H+ + NADH + Ammonium + Pyruvate | cytosol | 1.4.1.1 | WP_059070926.1 | -
PACCOAL3: Phenylacetate-CoA ligase (indoleacetate) | ATP + CoA + Indole 3 acetate => AMP + Diphosphate + S-2-(indol-3-yl)acetyl-CoA | cytosol | - | - | -
PUTA3 | L-Glutamate 5-semialdehyde + H2O + NAD+ => L-Glutamate + 2 H+ + NADH | cytosol | 1.2.1.88 | WP_059067728.1 | -
ORNTAC: Ornithine transacetylase | N2-Acetyl-L-ornithine + L-Glutamate <=> N-Acetyl-L-glutamate + Ornithine | cytosol | 2.3.1.35 | WP_059072212.1 | -
STPT1: Phosphoserine:homoserine phosphotransferase | L-Homoserine + O-Phospho-L-serine => O-Phospho-L-homoserine + L-Serine | cytosol | - | - | -

Genes: WP_059070926.1, WP_059072212.1, WP_059067728.1